Organism: Pan troglodytes

Ligands in cell-cell communication lists:
ANGPTL4: listed by ConnectomeDB2025; inferred from the human pair; PMID 21841165
FGB: listed by ConnectomeDB2025; inferred from the human pair; PMID 19413351
LGALS3: listed by ConnectomeDB2025; inferred from the human pair; PMID 28364041

Receptor: CDH5